DNA IR-damage and cellular response via ATR (part 1 of 4)
Organism: Bos taurus. WikiPathways WP4016.
This pathway was inferred from Homo sapiens pathway WP4016.gpml (WP4016_r141198) with a 92.0% conversion rate.
Classified as: altered double-strand DNA repair pathway; G2/M checkpoint pathway; G1/S DNA damage checkpoint pathway; ATM and Rad3-related (ATR) signaling pathway; Seckel syndrome; altered single-strand DNA repair pathway; skin cancer; cancer

In fission yeast, the rad3 gene product plays a critical role in sensing DNA structure defects and activating damage response pathways. A structural homologue of rad3 in humans has been identified based on sequence similarity in the protein kinase domain.  ATR (for Ataxia Telangiectasia and Rad3-related) is considered the mammalian counterpart of yeast rad3, Mec1p, and fruit fly Mei-41, proteins involved in DNA damage responses.
The ATR protein is a member of the phosphoinositide 3-kinase related kinase family and plays an important role in UV-induced DNA damage checkpoint response and its role as a signal transducer in cell cycle checkpoint has been well established.  Even though it is currently unclear whether ATR functions as a damage sensor, recent evidence shows that ATR may function as an initial sensor in the DNA damage checkpoint response.  Moreover, it has been found that ATR is a DNA-binding protein with higher affinity to UV-damaged than undamaged DNA.  In addition, damaged DNA stimulates the kinase activity of ATR to a significantly higher level than undamaged DNA.
ATR is structurally related to ATM (for Ataxia Telangiectasia Mutated) as well as the yeast PIK family members Mec1p and Rad3.  Mec1p and Rad3 participate in checkpoint pathways induced by DNA replication blocks, DNA strand breaks, and other chromosomal abnormalities, which implies that ATR performs similar functions in mammalian cells.  Reports have demonstrated that overexpression of a catalytically inactive version of ATR (ATRki) in human fibroblasts caused hypersensitivity to gamma-radiation and hydroxyurea and abrogation of the radiation-induced G2 checkpoint.  The checkpoint defects observed in ATR-overexpressing cells resemble those found in AT cells.
Additionally, ATR functions as an upstream regulator of p53 phosphorylation in DNA-damaged cells.  ATR phosphorylates p53 at both Ser-15 and Ser-37 in vitro, suggesting that ATR is directly involved in the modification of p53 in DNA-damaged cells.  Recent reports concerning ATM, suggest that ATR and ATM play both overlapping and independent roles in the phosphorylation of p53 during cellular exposure to genotoxic stress.
Atr is localized to the nuclei of primary spermatocytes, cells that are undergoing meiosis I.  It has been demonstrated that both Atr and Atm proteins have associated protein kinase activity, consistent with their primary structures.  Additionally, Atr and Atm show specific association with chromosomes in cells that are in early meiosis I as demonstrated by antibody localization on surface-spread spermatocytes.  Both the Atr and Atm proteins are present at pairing forks in meiotic prophase as chromosomes synapse; however, they do not colocalize, instead they occupy complementary positions: Atr localizes along unsynapsed chromosome axes and Atm interacts with synapsed axes.
Meanwhile ATM is activated by damage-induced rapid intermolecular autophosphorylation prior relocalization to sites of DNA breaks, ATR activation seems to require single-stranded DNA (ssDNA) coated with replication protein A.  The recruitment of ATR to damage sites appears to be mediated by an ATR-interacting protein that forms a stable complex with the vast majority of ATR in human cells.

How the pathway is wired (the order is not curated; it follows the arrows of the diagram):
1. Ionizing radiation (IR) -> DNA DSBs [nucleus] (dashed line; PMID 23849169, 25813721, 14566050)
2. DNA DSBs [nucleus] stimulates ssDNA [nucleus] (PMID 17312392)
3. DNA DSBs [nucleus] stimulates PARP1 [nucleus]
4. ssDNA [nucleus] stimulates RAD52 [nucleus] (PMID 11454867)
5. ssDNA [nucleus] catalyses ssDNA (RPA1) (PMID 18644834)
6. ssDNA [nucleus] stimulates RPA1 [nucleus] (PMID 18082599)
7. RAD52 [nucleus] -> [DNA repair] (dashed line)
8. RAD52 [nucleus] stimulates RAD51 [nucleus] (PMID 10448035)
9. RAD51 [nucleus] stimulates RAD52 [nucleus] (PMID 10448035)
10. RAD51 [nucleus] binds BRCA2 [nucleus]
11. BRCA2 [nucleus] catalyses BRCA2:FANCD2 complex
12. BRCA2:FANCD2 complex -> [DNA repair] (dashed line)
13. ssDNA (RPA1) stimulates RAD17 [nucleus] (PMID 18082599)
14. RAD17 [nucleus] -> [Cell cycle checkpoint activation] (dashed line; PMID 15235112, 15538388, 11687627)
15. RAD17 [nucleus] stimulates RAD9A:RAD1:HUS1 complex (PMID 18082599)
16. RAD9A:RAD1:HUS1 complex stimulates POLB [nucleus] (PMID 15314187)
17. RAD9A:RAD1:HUS1 complex stimulates TOPBP1 [nucleus] (PMID 17636252)
18. POLB [nucleus] -> [DNA repair] (dashed line; PMID 9207062)
19. TOPBP1 [nucleus] stimulates ATR:ATRIP complex (PMID 16530042, 18769153)
20. TOPBP1 [nucleus] stimulates RAD9A:RAD1:HUS1 complex (PMID 19652550)
21. TOPBP1 [nucleus] stimulates ATR [nucleus] (PMID 18066086, 16285702, 18769153)
22. TOPBP1 [nucleus] stimulates CDC45 [nucleus] (PMID 17887956)
23. ATR:ATRIP complex stimulates RAD17 [nucleus] (PMID 12919958)
24. ATR [nucleus] -| EXO1 [nucleus] (PMID 18048416)
25. ATR [nucleus] -| CLSPN [nucleus] (PMID 18077418, 18309293)
26. ATR [nucleus] stimulates RPA2 [nucleus] (PMID 19440044)
27. ATR [nucleus] -| UPF1 [nucleus] (PMID 12147700)
28. ATR [nucleus] stimulates TDP1 [nucleus] (PMID 20009512)
29. ATR [nucleus] stimulates FANCA [nucleus] (PMID 19109555)
30. ATR [nucleus] stimulates FANCI [nucleus] (PMID 18931676)
31. ATR [nucleus] stimulates POLN [nucleus] (PMID 21242293)
32. ATR [nucleus] stimulates HERC2 [nucleus] (PMID 20023648)
33. ATR [nucleus] stimulates XPA [nucleus] (PMID 19586908, 18594563)
34. ATR [nucleus] stimulates E2F1 [nucleus] (PMID 20413589)
35. ATR [nucleus] stimulates CHEK1 [nucleus] (PMID 10859164, 11090622, 15279789, 16431910, 12781359, 12766152, 16360315, 11390642, 15272308)
36. ATR [nucleus] stimulates FANCD2 [nucleus] (PMID 16943440)
37. ATR [nucleus] stimulates RAD17 [nucleus] (PMID 11418864)
38. ATR [nucleus] catalyses ATR:ATRIP complex
39. ATR [nucleus] stimulates RAD9A:RAD1:HUS1 complex (PMID 16436514)
40. ATR [nucleus] stimulates SMC1A [nucleus] (PMID 18077418, 16087684)
41. ATR [nucleus] stimulates MCM2 [nucleus] (PMID 20023648)
42. ATR [nucleus] stimulates DCLRE1A [nucleus] (PMID 15456891)
43. ATR [nucleus] stimulates RFWD3 [nucleus] (PMID 17478428, 21558276)
44. ATR [nucleus] stimulates UIMC1 [nucleus] (PMID 18519686)
45. ATR [nucleus] stimulates SMARCC2 [nucleus] (PMID 19525936)
46. ATR [nucleus] stimulates PRKDC [nucleus] (PMID 18077418, 16908529)
47. ATR [nucleus] stimulates SMARCAL1 [nucleus] (PMID 21558276)
48. ATR [nucleus] stimulates H2AC1 [nucleus] (PMID 12919958)
49. ATR [nucleus] stimulates BRCA1 [nucleus] (PMID 12773400, 17478428, 20936109)
50. ATR [nucleus] stimulates CEP164 [nucleus] (PMID 18283122)
51. ATR [nucleus] -| PLK1 [nucleus] (PMID 12147700)
52. ATR [nucleus] -| IKBKG [nucleus] (PMID 21872579)
53. ATR [nucleus] stimulates ATM [nucleus] (PMID 17124492)
54. ATR [nucleus] stimulates SP1 [nucleus] (PMID 18619531)
55. ATR [nucleus] -| BCL6 [nucleus] (PMID 17558410)
56. ATR [nucleus] stimulates TP53 [nucleus] (PMID 9733515, 9843217, 9733514)
57. EXO1 [nucleus] -> [DNA repair] (dashed line)
58. CLSPN [nucleus] -> [Cell cycle checkpoint activation] (dashed line)
59. RPA2 [nucleus] -> [Cell cycle checkpoint activation] (dashed line)
60. RPA2 [nucleus] -> [DNA repair] (dashed line)
61. UPF1 [nucleus] -> [DNA repair] (dashed line)
62. TDP1 [nucleus] -> [DNA repair] (dashed line)
63. FANCA [nucleus] -> [Cell cycle checkpoint activation] (dashed line)
64. FANCA [nucleus] -> [DNA repair] (dashed line)
65. FANCI [nucleus] -> [DNA repair] (dashed line)
66. POLN [nucleus] -> [DNA repair] (dashed line)
67. HERC2 [nucleus] -> [DNA repair] (dashed line)
68. XPA [nucleus] -> [DNA repair] (dashed line)
69. E2F1 [nucleus] stimulates RAD51 [nucleus] (PMID 16223874)
70. E2F1 [nucleus] stimulates BRCA1 [nucleus] (PMID 18660752, 18319725)
71. BRCA1 [nucleus] stimulates RBBP8 [nucleus]
72. BRCA1 [nucleus] catalyses BARD1:UIMC1:BRCA1 complex
73. BRCA1 [nucleus] -> [G2/M-phase checkpoint] (dashed line)
74. RBBP8 [nucleus] stimulates MRE11:RAD50:NBN complex
75. MRE11:RAD50:NBN complex -> [DNA repair] (dashed line)
76. MRE11:RAD50:NBN complex stimulates RECQL5 [nucleus] (PMID 19270065)
77. MRE11:RAD50:NBN complex stimulates RBBP8 [nucleus]
78. MRE11:RAD50:NBN complex -> [Damage processing] (dashed line)
79. RECQL5 [nucleus] -| RAD51 [nucleus] (PMID 20348101)
80. CHEK1 [nucleus] stimulates RAD51 [nucleus] (PMID 18285803)
81. CHEK1 [nucleus] -| CDC25C [nucleus] (PMID 18285803)
82. CDC25C [nucleus] -> [M-phase progression] (dashed line; PMID 8119945)
83. CDC25C [nucleus] stimulates TP53 [nucleus]
84. TP53 [nucleus] is required for PCNA [nucleus] (PMID 7915517)
85. PCNA [nucleus] -> DNA Polymerase delta tetramer [nucleus] (dashed line; PMID 9038370)
86. DNA Polymerase delta tetramer [nucleus] -> [Damage processing] (dashed line)
87. FANCD2 [nucleus] catalyses BRCA2:FANCD2 complex
88. SMC1A [nucleus] -> [Intra-S-phase checkpoint mediated arrest of cell cycle progression] (dashed line)
89. MCM2 [nucleus] -> [Intra-S-phase checkpoint mediated arrest of cell cycle progression] (dashed line)
90. DCLRE1A [nucleus] -> [Intra-S-phase checkpoint mediated arrest of cell cycle progression] (dashed line)
91. RFWD3 [nucleus] -> [G1/S boundary activation] (dashed line)
92. UIMC1 [nucleus] catalyses BARD1:UIMC1:BRCA1 complex
93. UIMC1 [nucleus] stimulates BRCA1 [nucleus]
94. SMARCC2 [nucleus] -> [Damage processing] (dashed line)
95. PRKDC [nucleus] -> [Damage processing] (dashed line)
96. SMARCAL1 [nucleus] -> [Damage processing] (dashed line)
97. H2AC1 [nucleus] -> MCPH1 [nucleus] (dashed line)
98. H2AC1 [nucleus] catalyses H2AC1:MDC1 complex
99. H2AC1 [nucleus] stimulates MDC1 [nucleus] (PMID 12607005)
100. H2AC1 [nucleus] stimulates MCPH1 [nucleus] (PMID 17599047)
101. MCPH1 [nucleus] -> [DNA repair] (dashed line; PMID 15199523, 12046007, 15220350)
102. H2AC1:MDC1 complex -> RNF8 [nucleus] (dashed line; PMID 18001824)
103. H2AC1:MDC1 complex stimulates BLM [nucleus] (PMID 18644834)
104. RNF8 [nucleus] -> [DNA repair] (dashed line; PMID 18001824, 19203579, 21857671, 18006705, 18001825)
105. BLM [nucleus] -> [DNA repair] (dashed line; PMID 12019152)
106. BLM [nucleus] stimulates TP53 [nucleus]
107. BLM [nucleus] catalyses BLM:RMI1:TOP3A complex
108. BLM [nucleus] catalyses RecQ-like helicases [nucleus]
109. MDC1 [nucleus] stimulates RNF8 [nucleus] (PMID 18001824)
110. MDC1 [nucleus] catalyses H2AC1:MDC1 complex (PMID 16377563, 15201865)
111. MDC1 [nucleus] stimulates TP53BP1 [nucleus] (PMID 16009723)
112. TP53BP1 [nucleus] stimulates TP53 [nucleus] (PMID 17634560)
113. MCPH1 [nucleus] stimulates TP53BP1 [nucleus]
114. CEP164 [nucleus] -> [G2/M-phase checkpoint] (dashed line)
115. PLK1 [nucleus] -> [G2/M-phase checkpoint] (dashed line)
116. IKBKG [nucleus] -> [Cellular response to DNA damage] (dashed line)
117. ATM [nucleus] stimulates E2F1 [nucleus] (PMID 11459832)
118. ATM [nucleus] stimulates FANCD2 [nucleus] (PMID 12612651)
119. ATM [nucleus] stimulates H2AC1 [nucleus] (PMID 16531125, 18285803)
120. ATM [nucleus] stimulates MDC1 [nucleus] (PMID 18006705)
121. ATM [nucleus] stimulates TP53 [nucleus] (SPIKE 00006; PMID 9925639)
122. BCL6 [nucleus] -> [Cellular response to DNA damage] (dashed line)
123. CDC45 [nucleus] -> [G1/S boundary activation] (dashed line; PMID 16912045)
124. RPA1 [nucleus] stimulates FEN1 [nucleus] (PMID 15592449)
125. RPA1 [nucleus] catalyses ssDNA (RPA1)
126. RPA1 [nucleus] stimulates ATR:ATRIP complex (PMID 15743907)
127. RPA1 [nucleus] -> BRIP1 [nucleus]
128. FEN1 [nucleus] -> [DNA repair] (dashed line)
129. BRIP1 [nucleus] -> DNA Polymerase delta tetramer [nucleus] (dashed line)
130. BRIP1 [nucleus] -> BRCA1 [nucleus]
131. PARP1 [nucleus] stimulates MRE11 [nucleus]
132. MRE11 [nucleus] catalyses MRE11:RAD50:NBN complex
133. CycB [nucleus] catalyses CycB:CDK1 complex
134. CycB:CDK1 complex -| BRCA2 [nucleus]
135. CycA [nucleus] catalyses CycA:CDK2 complex
136. CycA:CDK2 complex -| BRCA2 [nucleus]
137. CycA:CDK2 complex stimulates ATRIP [nucleus] (PMID 20932174, 17638878)
138. ATRIP [nucleus] catalyses ATR:ATRIP complex
139. ATRIP [nucleus] stimulates TOPBP1 [nucleus] (PMID 18769153)
140. ATRIP [nucleus] stimulates BRCA1 [nucleus] (PMID 17616665)
141. CDK1 [nucleus] catalyses CycB:CDK1 complex
142. PALB2 [nucleus] stimulates BRCA2 [nucleus]
143. CDK2 [nucleus] catalyses CycA:CDK2 complex
144. SHFM1 [nucleus] stimulates BRCA2 [nucleus]
145. FOXM1 [nucleus] stimulates BRCA2 [nucleus]
146. USP1 [nucleus] -| FANCD2 [nucleus] (PMID 16633336)
147. MLH1 [nucleus] stimulates ATR:ATRIP complex (PMID 16713580)
148. RAD1 [nucleus] catalyses RAD9A:RAD1:HUS1 complex
149. RAD9A [nucleus] catalyses RAD9A:RAD1:HUS1 complex
150. RAD50 [nucleus] catalyses MRE11:RAD50:NBN complex
151. HUS1 [nucleus] catalyses RAD9A:RAD1:HUS1 complex
152. PPM1D [nucleus] -> [Cell cycle checkpoint activation] (dashed line)
153. PPM1D [nucleus] -| ATR [nucleus] (PMID 17939684)
154. RBBP8 [nucleus] stimulates ATR [nucleus] (PMID 17965729)
155. NBN [nucleus] -> MRE11:RAD50:NBN complex (dashed line)
156. NBN [nucleus] catalyses MRE11:RAD50:NBN complex
157. CLK2 [nucleus] stimulates ATR [nucleus] (PMID 19097996)
158. XRCC5 [nucleus] stimulates ATRIP [nucleus] (PMID 18285803)
159. MSH2 [nucleus] stimulates ATR [nucleus] (PMID 21285353)
160. PML [nucleus] stimulates TOPBP1 [nucleus]
161. EEF1E1 [nucleus] stimulates ATR [nucleus] (PMID 18066086)
162. BARD1 [nucleus] catalyses BARD1:UIMC1:BRCA1 complex
163. ABRAXAS1 [nucleus] catalyses BARD1:UIMC1:BRCA1 complex
164. ABRAXAS1 [nucleus] binds BRCA1 [nucleus]
165. CHEK2 [nucleus] -| CDC25C [nucleus]
166. CHEK2 [nucleus] stimulates BRCA1 [nucleus]
167. BRCC3 [nucleus] catalyses BARD1:UIMC1:BRCA1 complex
168. UB2D3 [nucleus] stimulates BRCA1 [nucleus]
169. WRN [nucleus] stimulates DNA Polymerase delta tetramer [nucleus]
170. WRN [nucleus] catalyses RecQ-like helicases [nucleus]
171. RMI1 [nucleus] catalyses BLM:RMI1:TOP3A complex
172. MDM2 [nucleus] -| TP53 [nucleus] (stimulated by TRIM28 [nucleus]; PMID 15364927, 15838523, 12167711, 20639885, 19579266)
173. TOP3A [nucleus] catalyses BLM:RMI1:TOP3A complex
174. RECQL [nucleus] catalyses RecQ-like helicases [nucleus]
175. RECQL4 [nucleus] catalyses RecQ-like helicases [nucleus]

Members (83): ATR, RPA2, RBBP8, MCPH1, RFWD3, RAD51, E2F1, FANCI, MSH2, TP53BP1, PPM1D, PRKDC, MRE11, PCNA, MDC1, CHEK1, FANCA, TP53, UB2D3, USP1, CLSPN, SMARCAL1, MDM2, SMC1A, SMARCC2, XPA, BLM, UPF1, RAD50, NBN, POLN, MCM2, HERC2, RAD52, RAD17, CEP164, BCL6, CHEK2, XRCC5, SP1, POLB, BRCA2, EXO1, EEF1E1, TDP1, TRIM28, RAD9A, PLK1, MLH1, BRCA1, DCLRE1A, IKBKG, CLK2, ATM, H2AC1, RNF8, CDC25C, FANCD2, UIMC1, TOPBP1, PML, RPA1, BRIP1, RAD1, HUS1, BARD1, BRCC3, ABRAXAS1, CDC45, RECQL5, WRN, RECQL4, RECQL, RMI1, TOP3A, PARP1, ATRIP, SHFM1, FOXM1, PALB2, CDK2, CDK1, FEN1

Linked pathways: M-phase progression; Intra-S-phase checkpoint mediated arrest of cell cycle progression; DNA repair; Cell cycle checkpoint activation; G2/M-phase checkpoint; Damage processing; G1/S boundary activation; Cellular response to DNA damage
Diagram labels: Legend; Translocation path; Relation to path; Relation to path (intermediate steps not shown); Path to process; Stimulation path; Inhibition path; Intermediate paths not shown; Member of the group; ATR-ATRIP complex; 9-1-1 complex; MRN complex; UIMCI-BRCA1-BARD1 complex; BLM complex
Notes on components:
- ATR: From Pathway: SPIKE 00003
Literature for components:
- ATR: PMID 8610130, 8843195, 9925639, 10608806, 11418864, 11721054, 12526805, 12814551, 12791985
- RPA2: PMID 2406247, 7700386, 8702565, 9430682, 9765279, 15205463, 17959650, 20154705, 24332808, 27723717
- RBBP8: PMID 10764811, 10910365, 15485915, 16818604, 16581787, 17965729, 19202191, 19759395, 20064462, 20829486
- MCPH1: PMID 12046007, 15199523, 15220350
- RFWD3: PMID 20173098, 21504906, 21558276
- RAD51: PMID 26253028, 20413593, 12205100, 18417535
- E2F1: PMID 8964493, 7958836, 7969176, 8170954, 7838523, 12717439
- FANCI: PMID 17412408, 17460694, 17452773, 19111657, 19589784
- MSH2: PMID 7923193, 8769132, 9822680, 9822679, 9564049, 10078208, 10660545, 15064730, 17611581, 21120944
- TP53BP1: PMID 11331310, 12364621, 17553757, 12447382, 12697768, 12824158
- PPM1D: PMID 15870257, 16311512, 21283629
- PRKDC: PMID 9766667, 9679063, 9435225, 12649176, 15574326, 14734805
- MRE11: PMID 15064416, 11741547, 9705271, 9651580
- PCNA: PMID 2882507, 2565339, 17115032, 11784855, 15149598, 18948756
- MDC1: PMID 14695167, 12607003, 15201865, 15377652
- CHEK1: PMID 18317453, 18510930, 15650047, 15659650, 14988723, 14559997, 12676925, 12676583, 11821419, 9278511
- FANCA: PMID 8896563, 12724401, 15299030, 18550849, 10373536, 10468606, 10551855, 11063725, 11157805, 11726552, 12354784
- TP53: PMID 4006916, 2946935, 3025664, 8632903
- UB2D3: PMID 10329681, 15247280, 15280377, 16628214, 17588522, 20061386
- USP1: PMID 9806842, 15694335
- CLSPN: PMID 12766152, 15190204, 15226314, 15096610, 15707391
- SMARCAL1: PMID 19793861, 19793862, 18974355
- MDM2: PMID 15315825, 9450543, 10722742
- SMC1A: PMID 11877377
- SMARCC2: PMID 8804307, 10078207, 11018012, 12192000, 16199878, 16601680, 23030715, 23540691, 27611684
- [Intra-S-phase checkpoint mediated arrest of cell cycle progression]: PMID 23333306
- XPA: PMID 19197159, 9699634, 10563794
- BLM: PMID 7585968, 9388480, 11916980
- UPF1: PMID 11163187, 10999600, 16086026, 18172165, 21145460, 21419344
- RAD50: PMID 12384589, 11741547, 10888888, 9651580
- NBN: PMID 9590180, 9590181, 9933573, 10839544, 10888888, 15616588, 16467875, 11325820
- POLN: PMID 12794064, 16787914, 17118716, 19908865, 19995904, 20102227
- MCPH1: PMID 15220350, 16479174, 22139841, 22154951, 22908299
- MCM2: PMID 8175912, 16899510, 26196677
- HERC2: PMID 18172690, 22508508, 20304803
- RAD52: PMID 21804533, 19338310, 12883740, 12750383, 12370410, 12191481, 17525332, 12379650, 10673031, 7526206, 7774019
- RAD17: PMID 15235112, 15538388, 14500819, 11687627, 11418864, 10208430
- CEP164: PMID 17954613, 18283122, 23348840
- BCL6: PMID 9649500, 10981963, 12414651, 12402037, 12504096, 15577913, 17828269, 16142238, 18212045, 23166356
- CHEK2: PMID 9836640, 9889122, 12717439, 15279791, 17715138, 17101782, 18644861, 18317453, 12607004
- XRCC5: PMID 7957065, 8621488, 12145306, 20383123, 22442688
- SP1: PMID 21798247, 3142690, 10391891, 11371615, 17049555, 16478997, 18239466, 18619531, 19193796
- POLB: PMID 9207062, 9572863, 21362556
- EXO1: PMID 9685493, 10364235, 10608837, 12414623, 11809771, 11842105, 12704184, 14636568, 15225546
- EEF1E1: PMID 15680327, 18343821, 19024604, 21789020, 22867704, 24104880, 25465621, 25609649
- TDP1: PMID 12023295, 15111055, 15811850, 16141202, 12470949
- TRIM28: PMID 8769649, 17178852, 16862143, 17704056, 20858735
- RAD9A: PMID 8943031, 12709442, 10359610, 10777662, 10713044, 10884395, 11971963, 15871698, 15314187, 15897895, 11278446, 11551919, 12228248, 12734188, 16365875, 16814252
- PLK1: PMID 8991084, 11202906, 12207013, 12447691, 12852856, 12939256, 14734534, 15661742, 16247472, 16980960, 18615013, 19473992, 20671765
- MLH1: PMID 16873062, 18206974, 20020535, 21120944, 9311737
- BRCA1: PMID 11836499, 23680151, 20364141, 7545954, 7939630, 12215251, 23200932, 23747889, 23802008, 23519070, 23388117, 22991823, 22522501
- DCLRE1A: PMID 15542852, 12446782, 17804464, 18848520, 26582912
- IKBKG: PMID 14695475, 16547522, 19033441, 19854139, 20724660, 19185524, 16794254, 21309033, 22517901, 24100029
- CLK2: PMID 9637771, 10480872, 19168442
- ATM: PMID 17715138, 9735376, 9363685, 8589678, 8665503, 9199932, 7792600, 8521392, 8969240, 9050866
- H2AC1: PMID 22704343, 20493860, 19707781, 18804552, 17622968, 12963833
- [DNA repair]: PMID 22743550, 21737170, 21329706, 20004154, 7488937
- RNF8: PMID 18001824, 21857671, 18001825
- [Cell cycle checkpoint activation]: PMID 20515729, 20006736, 16903208, 21963855, 22083606
- [G2/M-phase checkpoint]: PMID 7606819, 9052673, 17088560
- DNA Polymerase delta tetramer: PMID 9518481
- CDC25C: PMID 2195549, 12857880, 17097061
- FANCD2: PMID 11239453, 11239454, 12239151, 12086603, 14517836, 15314022, 15115758, 15671039, 15454491, 15377654
- BRCA2: PMID 8524414, 8589730, 15115758, 15199141, 17525332, 18317453, 20729858, 8640235, 8640237
- UIMC1: PMID 12080054, 17621610, 17525340, 17525341, 17525342, 19328070, 19202061, 24627472
- TOPBP1: PMID 9461304, 10498869, 11395493, 15138768, 16530042, 21659603, 12810625, 18519640
- PML: PMID 9756909, 10684855, 11025664, 11432836, 12402044, 15195100, 15356634, 17030982, 16912307, 17081985, 18298799, 17173041, 18509536, 19567472, 21475307, 21501958, 21172801, 21198351, 21161613, 22237204, 22002537, 22589541, 23007646, 22886304, 15940266, 9452416
- RPA1: PMID 2050703, 7700386, 9765279, 17765923, 17959650, 20705237, 8990123, 10526407, 11157767, 14605214, 15279788, 7697716, 9430682, 27723717, 19996105, 12791985
- BRIP1: PMID 11301010, 14983014, 16153896, 16116421, 20639400
- RAD1: PMID 9716408, 9828139, 10359610, 15897895, 19535328
- HUS1: PMID 10777662, 10359610, 11077446, 15314187, 12228248, 15122316, 18156970
- BARD1: PMID 10477523, 12890688, 14976165, 11573085, 15782130
- BRCC3: PMID 14636569, 16707425, 20656690
- ABRAXAS1: PMID 17525340, 17643121, 17643122, 18077395, 19261749, 19261748, 26778126, 22357538
- CDC45: PMID 9660782, 25933514, 16912045, 17608804, 17767920, 17887956, 23364835, 24293646
- RECQL5: PMID 20643585, 20348101, 20231364, 22973052, 22013166, 23715498, 23748380
- WRN: PMID 11863428, 17563354, 18596042, 19652551, 19283071, 21639834, 16622405
- RECQL4: PMID 15317757, 9878247, 10552928, 11032027, 15221963, 15960976, 16617241
- RECQL: PMID 7961977, 8056767, 15886194, 12419324, 12419808, 15096578, 16260474, 15899892, 17227144
- RMI1: PMID 15775963, 16595695, 16537486
- TOP3A: PMID 8622991, 20445207, 12209014, 16546998, 18418389, 24526736
- PARP1: PMID 17396150, 18172500, 19344625, 19661379, 23230272, 27067600
- ATRIP: PMID 11721054, 12791985, 15451423, 15527801, 15743907, 16027118, 23345434
- SHFM1: PMID 15117943, 18775730, 10373512, 12228710, 27428775, 27342858, 16189514, 16205630, 24811749
- FOXM1: PMID 17101782, 19160488, 20360045
- PALB2: PMID 16793542, 19423707, 19369211, 20871615, 20871616, 22941656, 24485656
- CycA: PMID 1332913, 2564316, 10320477, 10556074, 11027291, 11166174, 11350926, 11369231, 11865064, 12537559, 17194776, 17314514, 1840259
- CDK2: PMID 9030781, 10499802, 11051553, 18372919, 20147522, 20079829, 20195506, 19966300, 21319273, 17495531
- CycB: PMID 2139805, 10205172, 10556074, 10679321, 12537559, 1393148, 14681192, 1531147, 17194776, 2142452
- CDK1: PMID 9030781, 16371510, 18480403, 18356527, 20171170, 20360007, 20937773, 16236519
- FEN1: PMID 7961795, 8621570, 10744741, 11986308, 18443037, 20729856
- RBBP8: PMID 10764811, 10910365, 15485915, 16818604, 16581787, 17965729, 19202191, 20064462, 20829486
References:
- Lehman AR et al. (1977) The production and repair of double strand breaks in cells from normal humans and from patients with ataxia telangiectasia. Biochim Biophys Acta. PMID 831811
- Wu L et al. (2006) BLAP75/RMI1 promotes the BLM-dependent dissolution of homologous recombination intermediates. Proc Natl Acad Sci U S A. PMID 16537486
- Clarke CA et al. (2005) DNA-dependent phosphorylation of Chk1 and Claspin in a human cell-free system. Biochem J. PMID 15707391
- Varon R et al. (2001) Mutations in the Nijmegen Breakage Syndrome gene (NBS1) in childhood acute lymphoblastic leukemia (ALL). Cancer Res. PMID 11325820
- Gao J et al. (2015) Whole Exome Sequencing Identified MCM2 as a Novel Causative Gene for Autosomal Dominant Nonsyndromic Deafness in a Chinese Family. PLoS One. PMID 26196677
- Sy SM et al. (2009) PALB2 regulates recombinational repair through chromatin association and oligomerization. J Biol Chem. PMID 19423707
- Temmerman ST et al. (2006) Impaired dendritic-cell function in ectodermal dysplasia with immune deficiency is linked to defective NEMO ubiquitination. Blood. PMID 16794254
- Dart DA et al. (2004) Recruitment of the cell cycle checkpoint kinase ATR to chromatin during S-phase. J Biol Chem. PMID 14871897
- O'Neill T et al. (2002) Determination of substrate motifs for human Chk1 and hCds1/Chk2 by the oriented peptide library approach. J Biol Chem. PMID 11821419
- Takahisa M et al. (1992) Structure of the Drosophila melanogaster gene encoding cyclin A. Gene. PMID 1332913
- Rual JF et al. (2005) Towards a proteome-scale map of the human protein-protein interaction network. Nature. PMID 16189514
- Cortez D et al. (2001) ATR and ATRIP: partners in checkpoint signaling. Science. PMID 11721054
- Srivastava N et al. (2009) Role of H2AX in DNA damage response and human cancers. Mutat Res. PMID 18804552
- Ramamoorthy M et al. (2013) The RecQ helicase RECQL5 participates in psoralen-induced interstrand cross-link repair. Carcinogenesis. PMID 23715498
- Dray E et al. (2010) Enhancement of RAD51 recombinase activity by the tumor suppressor PALB2. Nat Struct Mol Biol. PMID 20871616
- Kamitani T et al. (1998) Identification of three major sentrinization sites in PML. J Biol Chem. PMID 9756909
- DeMott MS et al. (1998) Replication protein A stimulates long patch DNA base excision repair. J Biol Chem. PMID 9765279
- Dickey JS et al. (2009) H2AX: functional roles and potential applications. Chromosoma. PMID 19707781
- Lin WC et al. (2001) Selective induction of E2F1 in response to DNA damage, mediated by ATM-dependent phosphorylation. Genes Dev. PMID 11459832
- Neuman E et al. (1996) Structure and partial genomic sequence of the human E2F1 gene. Gene. PMID 8964493
- Lieberman HB (2006) Rad9, an evolutionarily conserved gene with multiple functions for preserving genomic integrity. J Cell Biochem. PMID 16365875
- Yavuzer U et al. (1998) DNA end-independent activation of DNA-PK mediated via association with the DNA-binding protein C1D. Genes Dev. PMID 9679063
- Oshimori N et al. (2006) The Plk1 target Kizuna stabilizes mitotic centrosomes to ensure spindle bipolarity. Nat Cell Biol. PMID 16980960
- Honda R et al. (1997) Oncoprotein MDM2 is a ubiquitin ligase E3 for tumor suppressor p53. FEBS Lett. PMID 9450543
- Nakamura A et al. (2010) Mitotic phosphorylation of Aki1 at Ser208 by cyclin B1-Cdk1 complex. Biochem Biophys Res Commun. PMID 20171170
- Raymond AC et al. (2005) Substrate specificity of tyrosyl-DNA phosphodiesterase I (Tdp1). J Biol Chem. PMID 15811850
- Sy SM et al. (2009) PALB2 is an integral component of the BRCA complex required for homologous recombination repair. Proc Natl Acad Sci U S A. PMID 19369211
- Meijer L et al. (1997) Biochemical and cellular effects of roscovitine, a potent and selective inhibitor of the cyclin-dependent kinases cdc2, cdk2 and cdk5. Eur J Biochem. PMID 9030781
- LeRoy G et al. (2005) Identification of RecQL1 as a Holliday junction processing enzyme in human cell lines. Nucleic Acids Res. PMID 16260474
- Yan J et al. (2008) RAP80 responds to DNA damage induced by both ionizing radiation and UV irradiation and is phosphorylated at Ser 205. Cancer Res. PMID 18519686
- Kumar PP et al. (2007) Functional interaction between PML and SATB1 regulates chromatin-loop architecture and transcription of the MHC class I locus. Nat Cell Biol. PMID 17173041
- Tsuji T et al. (2006) Essential role of phosphorylation of MCM2 by Cdc7/Dbf4 in the initiation of DNA replication in mammalian cells. Mol Biol Cell. PMID 16899510
- Platzer M et al. (1997) Ataxia-telangiectasia locus: sequence analysis of 184 kb of human genomic DNA containing the entire ATM gene. Genome Res. PMID 9199932
- Marathi UK et al. (1998) RAD1, a human structural homolog of the Schizosaccharomyces pombe RAD1 cell cycle checkpoint gene. Genomics. PMID 9828139
- Keegan KS et al. (1996) The Atr and Atm protein kinases associate with different sites along meiotically pairing chromosomes. Genes Dev. PMID 8843195
- Zhao S et al. (2000) Functional link between ataxia-telangiectasia and Nijmegen breakage syndrome gene products. Nature. PMID 10839544
- Andreassen PR et al. (2004) ATR couples FANCD2 monoubiquitination to the DNA-damage response. Genes Dev. PMID 15314022
- Casenghi M et al. (2003) Polo-like kinase 1 regulates Nlp, a centrosome protein involved in microtubule nucleation. Dev Cell. PMID 12852856
- Stevens C et al. (2003) Chk2 activates E2F-1 in response to DNA damage. Nat Cell Biol. PMID 12717439
- LeMotte PK et al. (1984) DNA damage induced in human diploid cells by decay of incorporated radionuclides. Cancer Res. PMID 6704953
- David Y et al. (2010) The E2 ubiquitin-conjugating enzymes direct polyubiquitination to preferred lysines. J Biol Chem. PMID 20061386
- Mäkiniemi M et al. (2001) BRCT domain-containing protein TopBP1 functions in DNA replication and damage response. J Biol Chem. PMID 11395493
- Ma Z et al. (2013) Knocking down SMC1A inhibits growth and leads to G2/M arrest in human glioma cells. Int J Clin Exp Pathol. PMID 23638217
- Cuchet D et al. (2011) PML isoforms I and II participate in PML-dependent restriction of HSV-1 replication. J Cell Sci. PMID 21172801
- Dellaire G et al. (2006) Promyelocytic leukemia nuclear bodies behave as DNA damage sensors whose response to DNA double-strand breaks is regulated by NBS1 and the kinases ATM, Chk2, and ATR. J Cell Biol. PMID 17030982
- Bernardi R et al. (2004) PML regulates p53 stability by sequestering Mdm2 to the nucleolus. Nat Cell Biol. PMID 15195100
- Stewart GS et al. (2003) MDC1 is a mediator of the mammalian DNA damage checkpoint. Nature. PMID 12607005
- Lovly CM et al. (2008) Regulation of Chk2 ubiquitination and signaling through autophosphorylation of serine 379. Mol Cell Biol. PMID 18644861
- Kumar S et al. (2010) Cdk2 nitrosylation and loss of mitochondrial potential mediate NO-dependent biphasic effect on HL-60 cell cycle. Free Radic Biol Med. PMID 20079829
- Musio A et al. (2005) SMC1 involvement in fragile site expression. Hum Mol Genet. PMID 15640246
- Brandt PD et al. (2006) The Rad9 protein enhances survival and promotes DNA repair following exposure to ionizing radiation. Biochem Biophys Res Commun. PMID 16814252
- Lou Z et al. (2003) MDC1 is coupled to activated CHK2 in mammalian DNA damage response pathways. Nature. PMID 12607004
- Fishel R et al. (1994) Purified human MSH2 protein binds to DNA containing mismatched nucleotides. Cancer Res. PMID 7923193
- Yoshioka K et al. (2006) ATR kinase activation mediated by MutSalpha and MutLalpha in response to cytotoxic O6-methylguanine adducts. Mol Cell. PMID 16713580
- Pollok S et al. (2007) Cdc45 degradation during differentiation and apoptosis. Biochem Biophys Res Commun. PMID 17767920
- Yu X et al. (2006) BRCA1 ubiquitinates its phosphorylation-dependent binding partner CtIP. Genes Dev. PMID 16818604
- Lee J et al. (2007) The Rad9-Hus1-Rad1 checkpoint clamp regulates interaction of TopBP1 with ATR. J Biol Chem. PMID 17636252
- Hammarsten O et al. (1998) DNA-dependent protein kinase: DNA binding and activation in the absence of Ku. Proc Natl Acad Sci U S A. PMID 9435225
- Kagawa W et al. (2002) Crystal structure of the homologous-pairing domain from the human Rad52 recombinase in the undecameric form. Mol Cell. PMID 12191481
- Niu H et al. (1998) Antigen receptor signaling induces MAP kinase-mediated phosphorylation and degradation of the BCL-6 transcription factor. Genes Dev. PMID 9649500
- Smits VA et al. (2010) Mechanisms of ATR-mediated checkpoint signalling. Front Biosci (Landmark Ed). PMID 20515729
- Pérez-Ortín JE et al. (2013) Eukaryotic mRNA decay: methodologies, pathways, and links to other stages of gene expression. J Mol Biol. PMID 23467123
- Rajendra R et al. (2004) Topors functions as an E3 ubiquitin ligase with specific E2 enzymes and ubiquitinates p53. J Biol Chem. PMID 15247280
- St Onge RP et al. (1999) The human G2 checkpoint control protein hRAD9 is a nuclear phosphoprotein that forms complexes with hRAD1 and hHUS1. Mol Biol Cell. PMID 10359610
- Tavtigian SV et al. (1996) The complete BRCA2 gene and mutations in chromosome 13q-linked kindreds. Nat Genet. PMID 8589730
- Sar F et al. (2004) Human claspin is a ring-shaped DNA-binding protein with high affinity to branched DNA structures. J Biol Chem. PMID 15226314
- Huang X et al. (2016) An atomic structure of the human 26S proteasome. Nat Struct Mol Biol. PMID 27428775
- Sapountzi V et al. (2006) Cellular functions of TIP60. Int J Biochem Cell Biol. PMID 16698308
- Anamika et al. (2014) Molecular basis for impaired DNA damage response function associated with the RAP80 ΔE81 defect. J Biol Chem. PMID 24627472
- Canman CE et al. (1998) Activation of the ATM kinase by ionizing radiation and phosphorylation of p53. Science. PMID 9733515
- Guglielmi C et al. (2013) Identification of two novel BRCA1-partner genes in the DNA double-strand break repair pathway. Breast Cancer Res Treat. PMID 24104880
- Futreal PA et al. (1994) BRCA1 mutations in primary breast and ovarian carcinomas. Science. PMID 7939630
- Caestecker KW et al. (2013) The role of BRCA1 in DNA double-strand repair: past and present. Exp Cell Res. PMID 23200932
- Cimprich KA et al. (2008) ATR: an essential regulator of genome integrity. Nat Rev Mol Cell Biol. PMID 18594563
- Trimborn M et al. (2004) Mutations in microcephalin cause aberrant regulation of chromosome condensation. Am J Hum Genet. PMID 15199523
- Rasio D et al. (1995) Genomic organization of the ATM locus involved in ataxia-telangiectasia. Cancer Res. PMID 8521392
- Tremblay CS et al. (2008) HES1 is a novel interactor of the Fanconi anemia core complex. Blood. PMID 18550849
- Chen G et al. (1996) The product of the ATM gene is a 370-kDa nuclear phosphoprotein. J Biol Chem. PMID 8969240
- Carracedo A et al. (2012) A metabolic prosurvival role for PML in breast cancer. J Clin Invest. PMID 22886304
- Ahel D et al. (2009) Poly(ADP-ribose)-dependent regulation of DNA repair by the chromatin remodeling enzyme ALC1. Science. PMID 19661379
- Shimada N et al. (2008) Modulation of M2-type pyruvate kinase activity by the cytoplasmic PML tumor suppressor protein. Genes Cells. PMID 18298799
- Zeng W et al. (2009) Key role of Ubc5 and lysine-63 polyubiquitination in viral activation of IRF3. Mol Cell. PMID 19854139
- Folias A et al. (2002) BRCA1 interacts directly with the Fanconi anemia protein FANCA. Hum Mol Genet. PMID 12354784
- Ruiz de Almodóvar JM et al. (1994) Dose-rate effect for DNA damage induced by ionizing radiation in human tumor cells. Radiat Res. PMID 8146338
- Oh W et al. (2009) PML-IV functions as a negative regulator of telomerase by interacting with TERT. J Cell Sci. PMID 19567472
- Kim H et al. (2007) Ubiquitin-binding protein RAP80 mediates BRCA1-dependent DNA damage response. Science. PMID 17525342
- Tréand C et al. (2006) Requirement for SWI/SNF chromatin-remodeling complex in Tat-mediated activation of the HIV-1 promoter. EMBO J. PMID 16601680
- Park JY et al. (2008) Identification of a novel human Rad51 variant that promotes DNA strand exchange. Nucleic Acids Res. PMID 18417535